One subsystem of EMBL GEMs Flectobacillus major DSM 103, a genome-scale metabolic model of Flectobacillus major DSM 103: 15 reactions and 16 genes.
The model file names no subsystems; reactions are grouped by the subsystem or pathway that their identifiers have in BiGG, VMH, KEGG or MetaCyc, so a group may be only a fragment of its pathway.

1. Calcium transport via ABC system, EC 3.6.3.8
   ATP [cytosol] + H2O [cytosol] + Calcium [extracellular space] -> ADP [cytosol] + Calcium [cytosol] + H+ [cytosol] + Phosphate [cytosol]
   Genes: WP_026993826.1

2. Glucose dehydrogenase (ubiquinone-8 as acceptor) (periplasm)
   Ubiquinone-8 [cytosol] + D-Glucose [periplasm] + H2O [periplasm] -> Ubiquinol-8 [cytosol] + D-Gluconate [periplasm] + H+ [periplasm]
   Genes: WP_026993972.1 or WP_026995248.1

3. L-Lactate dehydrogenase (ubiquinone), EC 1.1.2.3
   L-Lactate + Ubiquinone-8 -> Pyruvate + Ubiquinol-8  (cytosol)
   Genes: WP_026998185.1 and WP_026998186.1 and WP_026998187.1

4. L-Lactate dehydrogenase (menaquinone), EC 1.1.2.3
   L-Lactate + Menaquinone 8 -> Menaquinol 8 + Pyruvate  (cytosol)
   Genes: WP_026998185.1 and WP_026998186.1 and WP_026998187.1

5. NADH dehydrogenase (menaquinone-8 & 0 protons)
   H+ + Menaquinone 8 + NADH -> Menaquinol 8 + NAD+  (cytosol)
   Genes: WP_026996079.1

6. NADH dehydrogenase (ubiquinone-8 )
   H+ + NADH + Ubiquinone-8 -> NAD+ + Ubiquinol-8  (cytosol)
   Genes: WP_026996079.1 or WP_044172973.1

7. NADPH Quinone Reductase (Ubiquinone-8)
   H+ + NADPH + Ubiquinone-8 -> NADP+ + Ubiquinol-8  (cytosol)
   Genes: WP_026997043.1 or WP_044175632.1

8. NADPH Quinone Reductase (Menaquinone-8)
   H+ + Menaquinone 8 + NADPH -> Menaquinol 8 + NADP+  (cytosol)
   Genes: WP_044175632.1

9. Nitrite Reductase (NADH), EC 1.7.1.4
   5 H+ + 3 NADH + Nitrite -> 2 H2O + 3 NAD+ + Ammonium  (cytosol)
   Genes: WP_026997852.1 and WP_044172117.1

10. QRr
   H+ + NADPH + Ubiquinone -> NADP+ + Ubiquinol  (cytosol)
   Genes: WP_026997043.1

11. Thioredoxin reductase (NADPH), EC 1.8.1.9
   H+ + NADPH + Oxidized thioredoxin -> NADP+ + Reduced thioredoxin  (cytosol)
   Genes: WP_026995467.1 or WP_044170784.1 or WP_052353895.1 or (WP_026994256.1 and WP_044170784.1) or (WP_026995467.1 and WP_044170784.1)

12. Thiosulfate Dehydrogenase ubiquinone 8  periplasm
   Ubiquinol-8 [cytosol] + 2 H+ [periplasm] + Thiosulfate [periplasm] -> 2 H+ [cytosol] + Ubiquinone-8 [cytosol] + Hydrogen sulfide [periplasm] + Sulfite [periplasm]

13. NADH dehydrogenase (demethylmenaquinone-8 & 0 protons)
   2-Demethylmenaquinone 8 + H+ + NADH -> 2-Demethylmenaquinol 8 + NAD+  (cytosol)
   Genes: WP_026996079.1

14. Thiosulfate Dehydrogenase Demethylmenaquinol 8  periplasm
   2-Demethylmenaquinol 8 [cytosol] + 2 H+ [periplasm] + Thiosulfate [periplasm] -> 2-Demethylmenaquinone 8 [cytosol] + 2 H+ [cytosol] + Hydrogen sulfide [periplasm] + Sulfite [periplasm]

15. NADPH Quinone Reductase (2-Demethylmenaquinone-8)
   2-Demethylmenaquinone 8 + H+ + NADPH -> 2-Demethylmenaquinol 8 + NADP+  (cytosol)
   Genes: WP_044175632.1

Genes: WP_026993826.1, WP_026993972.1, WP_026995248.1, WP_026998185.1, WP_026998186.1, WP_026998187.1, WP_026996079.1, WP_044172973.1, WP_026997043.1, WP_044175632.1, WP_026997852.1, WP_044172117.1, WP_026995467.1, WP_044170784.1, WP_052353895.1, WP_026994256.1

Subsystem: Oxidative Phosphorylation